A KEGG organism pathway
Organism: Fulvitalea axinellae (Prokaryotes > Bacteria > Bacteroidota > Fulvitalea)
Genes are placed on KEGG's reference pathway by orthology. The organism may not use every step.

## Interactions and regulation (reference wiring, genes placed by orthology)
- Lipoprotein is linked to the complex of lolD + FUAX_01000 [lolC_E_F]/FUAX_04010 [lolC_E_F] (relation type not given).
- Lipopolysaccharide is linked to the complex of lptB + FUAX_29150 [lptG] (relation type not given).
- Heme is linked to the complex of FUAX_14060 [ccmA] + FUAX_07740 [ccmB] + FUAX_36690 [ccmC] (relation type not given).
- L-Valine/L-Leucine/L-Isoleucine is linked to FUAX_46340 [livK] (relation type not given).
- Phospholipid is linked to the complex of FUAX_23360 [mlaF] + FUAX_23370 [mlaE] + FUAX_05950 [mlaD] (relation type not given).
- Zinc cation/Manganese/Fe2+ is linked to the complex of FUAX_26970 [troB] + FUAX_26950 [troD] + FUAX_26960 [troC] + FUAX_26980 [troA] (relation type not given).

## Genes
- FUAX_46340: hypothetical protein [K01999]
- FUAX_23360: phosphonate ABC transporter ATP-binding protein [K02065]
- FUAX_23370: ABC transporter permease [K02066]
- FUAX_05950: mammalian cell entry protein [K02067]
- FUAX_14060: ABC transporter ATP-binding protein [K02193; EC 7.6.2.5]
- FUAX_07740: cytochrome C biogenesis protein CcmB [K02194]
- FUAX_36690: heme exporter protein C [K02195]
- lptB (FUAX_00930): ABC transporter ATP-binding protein [K06861; EC 7.5.2.5]
- FUAX_01000: membrane protein [K09808]
- FUAX_04010: ABC transporter permease [K09808]
- lolD (FUAX_21370): lipoprotein-releasing system ATP-binding protein LolD [K09810; EC 7.6.2.-]
- FUAX_16300: cell division protein FtsX [K09811]
- ftsE (FUAX_28210): phosphonate ABC transporter ATP-binding protein [K09812]
- msbA (FUAX_27880): antibiotic ABC transporter ATP-binding protein [K11085; EC 7.5.2.6]
- FUAX_26980: manganese transporter [K11707]
- FUAX_26960: zinc ABC transporter permease [K11708]
- FUAX_26950: zinc ABC transporter permease [K11709]
- FUAX_26970: manganese ABC transporter ATP-binding protein [K11710; EC 7.2.2.5]
- FUAX_29150: membrane protein [K11720]
- FUAX_29030: ABC transporter [K18889]
- FUAX_19990: ABC transporter ATP-binding protein [K18890]

This pathway is ABC transporters - Fulvitalea axinellae.
KEGG pathway fax02010
Class: Environmental Information Processing > Membrane transport

The ATP-binding cassette (ABC) transporters form one of the largest known protein families, and are widespread in bacteria, archaea, and eukaryotes. They couple ATP hydrolysis to active transport of a wide variety of substrates such as ions, sugars, lipids, sterols, peptides, proteins, and drugs. The structure of a prokaryotic ABC transporter usually consists of three components; typically two integral membrane proteins each having six transmembrane segments, two peripheral proteins that bind and hydrolyze ATP, and a periplasmic (or lipoprotein) substrate-binding protein. Many of the genes for the three components form operons as in fact observed in many bacterial and archaeal genomes. On the other hand, in a typical eukaryotic ABC transporter, the membrane spanning protein and the ATP-binding protein are fused, forming a multi-domain protein with the membrane-spanning domain (MSD) and the nucleotide-binding domain (NBD).
